Pathway: Biosynthesis of vancomycin group antibiotics - Streptomyces griseofuscus
KEGG pathway sgf01055
Organism: Streptomyces griseofuscus (Prokaryotes > Bacteria > Actinomycetota > Streptomyces)
Derived from the reference map by orthology, which does not show that the pathway is active here.
Class: Metabolism > Metabolism of terpenoids and polyketides

## Reactions
  dTDP-glucose => dTDP-4-oxo-6-deoxy-D-glucose. dTDP-glucose <=> dTDP-4-oxo-6-deoxy-D-glucose + H2O (R06513, EC 4.2.1.46). Catalysed by dTDP-glucose 4,6-dehydratase: HEP81_04595, rfbB (HEP81_07901).
  dTDP-4-oxo-6-deoxy-D-glucose => dTDP-3,4-dioxo-2,6-dideoxy-D-glucose. dTDP-4-oxo-6-deoxy-D-glucose <=> dTDP-3,4-dioxo-2,6-dideoxy-D-glucose + H2O (R05518, EC 4.2.1.159). Catalysed by dTDP-4-dehydro-6-deoxy-alpha-D-glucopyranose 2,3-dehydratase: HEP81_07930.
  dTDP-3-amino-2,3,6-trideoxy-C-methyl-D-erythro-hexopyranos-4-ulose <=> dTDP-L-4-oxovancosamine (R06628, EC 5.1.3.-). Catalysed by 5-epimerase: HEP81_07923.
  (S)-4-Hydroxymandelate => 4-Hydroxyphenylglyoxylate. (S)-4-Hydroxymandelate + Oxygen <=> 4-Hydroxyphenylglyoxylate + Hydrogen peroxide (R06633, EC 1.1.3.46). Catalysed by 4-hydroxymandelate oxidase: HEP81_07478.

## Compounds on the reference map, across all species
L-Tyrosine; Malonyl-CoA; dTDP-glucose; 3-(4-Hydroxyphenyl)pyruvate; (S)-4-Hydroxymandelate; 4-Hydroxyphenylglyoxylate; dTDP-3,4-dioxo-2,6-dideoxy-D-glucose; Vancomycin; dTDP-4-oxo-6-deoxy-D-glucose; Chloroeremomycin; 3,5-Dihydroxy-phenylglycine; dTDP-3-amino-2,3,6-trideoxy-4-keto-D-glucose; dTDP-3-amino-2,3,6-trideoxy-C-methyl-D-erythro-hexopyranos-4-ulose; dTDP-L-4-oxovancosamine; dTDP-L-epivancosamine; dTDP-L-vancosamine; L-4-Hydroxyphenylglycine; 3,5-Dihydroxyphenylacetyl-CoA; 3,5-Dihydroxyphenylglyoxylate

## Drugs
  Vancomycin (USP)

## Related pathways
  Phenylalanine, tyrosine and tryptophan biosynthesis; Amino sugar and nucleotide sugar metabolism; Pyruvate metabolism
